L-proline degradation into L-glutamate in Chitinophaga oryziterrae

Class: Amino-acid degradation. Proteins placed by automatic annotation (unreviewed entries).

Sub-pathway: L-glutamate from L-proline
Step 2 of 2: L-glutamate gamma-semialdehyde dehydrogenase (EC 1.2.1.88). Genes: pruA (GO495_25190, A0A6N8JF17)
  L-glutamate 5-semialdehyde + NAD(+) + H2O = L-glutamate + NADH + 2 H(+) [RHEA:30235]
